Pathway: Diterpenoid biosynthesis - Lolium perenne (perennial ryegrass)
KEGG pathway lper00904
Organism: Lolium perenne (perennial ryegrass) (Eukaryotes > Plants > Monocots > Grass family)
Projected from a reference pathway through KEGG orthologs, so not all of it need apply to this organism.
Class: Metabolism > Metabolism of terpenoids and polyketides

Gibberellin A12 biosynthesis, plants, GAPP => GA12 (module M00927, complete in this genome):
1) Geranylgeranyl diphosphate <=> ent-Copalyl diphosphate (R02068, EC 5.5.1.13). Catalysed by ent-copalyl diphosphate synthase: 127294967, 127294979.
2) ent-Copalyl diphosphate => ent-Kaurene. ent-Copalyl diphosphate <=> ent-Kaurene + Diphosphate (R05092, EC 4.2.3.19). Catalysed by ent-kaurene synthase: 127296660, 127330960, 127332585, 127336225, 127336228, 127336230, 127341094, 139830085.
3) ent-Kaurene => Kaur-16-en-18-ol. ent-Kaurene + [Reduced NADPH---hemoprotein reductase] + Oxygen <=> Kaur-16-en-18-ol + [Oxidized NADPH---hemoprotein reductase] + H2O (R06291, EC 1.14.14.86). Catalysed by ent-kaurene oxidase: 127313238, 127313239, 127313240, 127330690.
4) Kaur-16-en-18-ol => Kaur-16-en-18-al. Kaur-16-en-18-ol + [Reduced NADPH---hemoprotein reductase] + Oxygen <=> Kaur-16-en-18-al + [Oxidized NADPH---hemoprotein reductase] + 2 H2O (R06292, EC 1.14.14.86). Catalysed by ent-kaurene oxidase: 127313238, 127313239, 127313240, 127330690.
5) Kaur-16-en-18-al => Kaur-16-en-18-oic acid. Kaur-16-en-18-al + [Reduced NADPH---hemoprotein reductase] + Oxygen <=> Kaur-16-en-18-oic acid + [Oxidized NADPH---hemoprotein reductase] + H2O (R06293, EC 1.14.14.86). Catalysed by ent-kaurene oxidase: 127313238, 127313239, 127313240, 127330690.
6) Kaur-16-en-18-oic acid => ent-7alpha-Hydroxykaur-16-en-19-oic acid. Kaur-16-en-18-oic acid + [Reduced NADPH---hemoprotein reductase] + Oxygen <=> ent-7alpha-Hydroxykaur-16-en-19-oic acid + [Oxidized NADPH---hemoprotein reductase] + H2O (R06294, EC 1.14.14.107). Catalysed by ent-kaurenoic acid monooxygenase: 127311641.
7) ent-7alpha-Hydroxykaur-16-en-19-oic acid => Gibberellin A12 aldehyde. ent-7alpha-Hydroxykaur-16-en-19-oic acid + [Reduced NADPH---hemoprotein reductase] + Oxygen <=> Gibberellin A12 aldehyde + [Oxidized NADPH---hemoprotein reductase] + 2 H2O (R06295, EC 1.14.14.107). Catalysed by ent-kaurenoic acid monooxygenase: 127311641.
8) Gibberellin A12 aldehyde => Gibberellin A12. Gibberellin A12 aldehyde + [Reduced NADPH---hemoprotein reductase] + Oxygen <=> Gibberellin A12 + [Oxidized NADPH---hemoprotein reductase] + H2O (R06297, EC 1.14.14.107). Catalysed by ent-kaurenoic acid monooxygenase: 127311641.

Gibberellin A4/A1 biosynthesis, plants, GA12/GA53 => GA4/GA1 (module M00928, complete in this genome):
1) Gibberellin A12 => Gibberellin A15 open lactone. Gibberellin A12 + 2-Oxoglutarate + Oxygen <=> Gibberellin A15 open lactone + Succinate + CO2 (R06322, EC 1.14.11.12). Catalysed by gibberellin-44 dioxygenase: 127313187, 127345175, 127349387.
2) Gibberellin A15 open lactone => Gibberellin A24. Gibberellin A15 open lactone + 2-Oxoglutarate + Oxygen <=> Gibberellin A24 + Succinate + CO2 + H2O (R06323, EC 1.14.11.12). Catalysed by gibberellin-44 dioxygenase: 127313187, 127345175, 127349387.
3) Gibberellin A24 => Gibberellin A9. Gibberellin A24 <=> Gibberellin A9 + CO2 (R06326, EC 1.14.11.12). Catalysed by gibberellin-44 dioxygenase: 127313187, 127345175, 127349387.
4) Gibberellin A9 => Gibberellin A4. Gibberellin A9 + 2-Oxoglutarate + Oxygen <=> Gibberellin A4 + Succinate + CO2 (R06336, EC 1.14.11.15). Catalysed by gibberellin 3beta-dioxygenase: 127307489, 127330851, 127330852, 127341712, 139835862.
5) New starting compound: Gibberellin A53 => Gibberellin A44 diacid. Gibberellin A53 + 2-Oxoglutarate + Oxygen <=> Gibberellin A44 diacid + Succinate + CO2 (R05097, EC 1.14.11.12). Catalysed by gibberellin-44 dioxygenase: 127313187, 127345175, 127349387.
6) Gibberellin A44 diacid => Gibberellin A19. Gibberellin A44 diacid + 2-Oxoglutarate + Oxygen <=> Gibberellin A19 + Succinate + CO2 + H2O (R03806, EC 1.14.11.12). Catalysed by gibberellin-44 dioxygenase: 127313187, 127345175, 127349387.
7) Gibberellin A19 => Gibberellin A20. Gibberellin A19 + 2 2-Oxoglutarate + 2 Oxygen <=> Gibberellin A20 + 3 CO2 + 2 Succinate + H2O (R03807, EC 1.14.11.12). Catalysed by gibberellin-44 dioxygenase: 127313187, 127345175, 127349387.
8) Gibberellin A20 => Gibberellin A1. Gibberellin A20 + 2-Oxoglutarate + Oxygen <=> Gibberellin A1 + Succinate + CO2 (R03009, EC 1.14.11.15). Catalysed by gibberellin 3beta-dioxygenase: 127307489, 127330851, 127330852, 127341712, 139835862.

Further reactions:
* Geranylgeranyl diphosphate <=> 9alpha-Copalyl diphosphate (R06312, EC 5.5.1.14). Catalysed by syn-copalyl-diphosphate synthase: 127303671.
* Stemod-13(17)-ene => syn-Stemoden-19-oate. Stemod-13(17)-ene + 3 Oxygen + 3 [Reduced NADPH---hemoprotein reductase] <=> syn-Stemoden-19-oate + 3 [Oxidized NADPH---hemoprotein reductase] + 4 H2O (R09921, EC 1.14.14.111). Catalysed by 9beta-pimara-7,15-diene oxidase: 127292356, 127318419, 127336229, 127336234, 127337247, 127338821, 127345412.
* 9beta-Pimara-7,15-diene => 9beta-Pimara-7,15-dien-19-oate. 9beta-Pimara-7,15-diene + 3 Oxygen + 3 [Reduced NADPH---hemoprotein reductase] <=> 9beta-Pimara-7,15-dien-19-oate + 3 [Oxidized NADPH---hemoprotein reductase] + 4 H2O (R09865, EC 1.14.14.111). Catalysed by 9beta-pimara-7,15-diene oxidase: 127292356, 127318419, 127336229, 127336234, 127337247, 127338821, 127345412.
* (E,E)-Geranyllinalool <=> (E,E)-4,8,12-Trimethyltrideca-1,3,7,11-tetraene. (E,E)-Geranyllinalool + [Reduced NADPH---hemoprotein reductase] + Oxygen <=> (E,E)-4,8,12-Trimethyltrideca-1,3,7,11-tetraene + But-3-en-2-one + [Oxidized NADPH---hemoprotein reductase] + 2 H2O (R10562, EC 1.14.14.58). Catalysed by trimethyltridecatetraene synthase: 127333839, 127333841.
* ent-7alpha-Hydroxykaur-16-en-19-oic acid => 6beta,7beta-Dihydroxykaurenoic acid. ent-7alpha-Hydroxykaur-16-en-19-oic acid + [Reduced NADPH---hemoprotein reductase] + Oxygen <=> 6beta,7beta-Dihydroxykaurenoic acid + [Oxidized NADPH---hemoprotein reductase] + H2O (R06296, EC 1.14.14.107). Catalysed by ent-kaurenoic acid monooxygenase: 127311641.
* Gibberellin A4 => Gibberellin A34. Gibberellin A4 + 2-Oxoglutarate + Oxygen <=> Gibberellin A34 + Succinate + CO2 (R06338, EC 1.14.11.13). Catalysed by gibberellin 2beta-dioxygenase: 127292007, 127292041, 127292207, 127295998, 127296981, 127321180, 127321201, 127321209, 127325719, 127327002, 127327182, 127327320, 127327332, 127327548, 127334158, 127335634, 127343937.
* Gibberellin A34 <=> Gibberellin A34-catabolite (R06342, EC 1.14.11.13). Catalysed by gibberellin 2beta-dioxygenase: 127292007, 127292041, 127292207, 127295998, 127296981, 127321180, 127321201, 127321209, 127325719, 127327002, 127327182, 127327320, 127327332, 127327548, 127334158, 127335634, 127343937.
* Gibberellin A1 => Gibberellin A8. Gibberellin A1 + 2-Oxoglutarate + Oxygen <=> Gibberellin A8 + Succinate + CO2 (R03008, EC 1.14.11.13). Catalysed by gibberellin 2beta-dioxygenase: 127292007, 127292041, 127292207, 127295998, 127296981, 127321180, 127321201, 127321209, 127325719, 127327002, 127327182, 127327320, 127327332, 127327548, 127334158, 127335634, 127343937.
* Gibberellin A8 <=> Gibberellin A8-catabolite (R06345, EC 1.14.11.13). Catalysed by gibberellin 2beta-dioxygenase: 127292007, 127292041, 127292207, 127295998, 127296981, 127321180, 127321201, 127321209, 127325719, 127327002, 127327182, 127327320, 127327332, 127327548, 127334158, 127335634, 127343937.
* Gibberellin A12 <=> Gibberellin A53 (R06329). Catalysed by gibberellin 13-oxidase: 127294946, 127331488.
* Gibberellin A20 => Gibberellin A29. Gibberellin A20 + 2-Oxoglutarate + Oxygen <=> Gibberellin A29 + Succinate + CO2 (R03809, EC 1.14.11.13). Catalysed by gibberellin 2beta-dioxygenase: 127292007, 127292041, 127292207, 127295998, 127296981, 127321180, 127321201, 127321209, 127325719, 127327002, 127327182, 127327320, 127327332, 127327548, 127334158, 127335634, 127343937.
* Gibberellin A29 <=> Gibberellin A29-catabolite (R06344, EC 1.14.11.13). Catalysed by gibberellin 2beta-dioxygenase: 127292007, 127292041, 127292207, 127295998, 127296981, 127321180, 127321201, 127321209, 127325719, 127327002, 127327182, 127327320, 127327332, 127327548, 127334158, 127335634, 127343937.
* Gibberellin A9 => Gibberellin A51. Gibberellin A9 + 2-Oxoglutarate + Oxygen <=> Gibberellin A51 + Succinate + CO2 (R06337, EC 1.14.11.13). Catalysed by gibberellin 2beta-dioxygenase: 127292007, 127292041, 127292207, 127295998, 127296981, 127321180, 127321201, 127321209, 127325719, 127327002, 127327182, 127327320, 127327332, 127327548, 127334158, 127335634, 127343937.
* Gibberellin A51 <=> Gibberellin A51-catabolite (R06343, EC 1.14.11.13). Catalysed by gibberellin 2beta-dioxygenase: 127292007, 127292041, 127292207, 127295998, 127296981, 127321180, 127321201, 127321209, 127325719, 127327002, 127327182, 127327320, 127327332, 127327548, 127334158, 127335634, 127343937.

Modules complete in this genome:
* Gibberellin A12 biosynthesis, plants, GAPP => GA12 (M00927)
* Gibberellin A4/A1 biosynthesis, plants, GA12/GA53 => GA4/GA1 (M00928)
